# Carbohydrate metabolism > oxidative pentose phosphate pathway > oxidative phase

Organism: Setaria viridis
Source: MapMan bin assignment (PLAZA 5.0)

Carbohydrate metabolism > oxidative pentose phosphate pathway > oxidative phase > glucose-6-phosphate dehydrogenase (5):
LOC117837487 LOC117839537 LOC117860511 LOC117863960 LOC117864245

Carbohydrate metabolism > oxidative pentose phosphate pathway > oxidative phase > 6-phosphogluconolactonase (4):
LOC117839083, LOC117843333, LOC117845692, LOC117859682

Carbohydrate metabolism > oxidative pentose phosphate pathway > oxidative phase > 6-phosphogluconate dehydrogenase (3):
- LOC117833124 (6-phosphogluconate dehydrogenase, decarboxylating 2, chloroplastic)
- LOC117852099 (6-phosphogluconate dehydrogenase, decarboxylating 1)
- LOC117855629 (6-phosphogluconate dehydrogenase, decarboxylating 1)

Identifier: 3.9.1
Parent bin: Carbohydrate metabolism > oxidative pentose phosphate pathway
Child terms with annotated genes: Carbohydrate metabolism > oxidative pentose phosphate pathway > oxidative phase > glucose-6-phosphate dehydrogenase (5); Carbohydrate metabolism > oxidative pentose phosphate pathway > oxidative phase > 6-phosphogluconolactonase (4); Carbohydrate metabolism > oxidative pentose phosphate pathway > oxidative phase > 6-phosphogluconate dehydrogenase (3)
